Pathway: Benzoate degradation - Desulfofarcimen acetoxidans
KEGG pathway dae00362
Organism: Desulfofarcimen acetoxidans (Prokaryotes > Bacteria > Clostridia > Desulfofarcimen)
Projected from a reference pathway through KEGG orthologs, so not all of it need apply to this organism.
Class: Metabolism > Xenobiotics biodegradation and metabolism

[Reactions]
2-Hydroxymuconate <=> gamma-Oxalocrotonate (R03966, EC 5.3.2.6). Catalysed by 4-oxalocrotonate tautomerase: Dtox_0609.
(S)-3-Hydroxybutanoyl-CoA => Acetoacetyl-CoA. (S)-3-Hydroxybutanoyl-CoA + NADP+ <=> Acetoacetyl-CoA + NADPH + H+ (R01976, EC 1.1.1.157). Catalysed by 3-hydroxybutyryl-CoA dehydrogenase: Dtox_1702.
Acetoacetyl-CoA => Acetyl-CoA. 2 Acetyl-CoA <=> CoA + Acetoacetyl-CoA (R00238, EC 2.3.1.9). Catalysed by acetyl-CoA C-acetyltransferase: Dtox_1701, Dtox_3319.

[Compounds on the reference map, across all species]
Pyruvate; Acetyl-CoA; Oxaloacetate; Acetaldehyde; Catechol; Succinyl-CoA; Phenol; 4-Hydroxybenzoate; Benzoate; 2,3-Dihydroxybenzoate; 3,4-Dihydroxybenzoate; Acetoacetyl-CoA; Benzoyl-CoA; Glutaryl-CoA; Hydroquinone; 3-Hydroxybenzoate; 2-Hydroxy-2,4-pentadienoate; 2,5-Dihydroxybenzoate; 2-Hydroxymuconate semialdehyde; 3-Oxoadipate; Crotonoyl-CoA; Pimeloyl-CoA; (S)-3-Hydroxybutanoyl-CoA; 3-Carboxy-cis,cis-muconate; 2-Carboxy-2,5-dihydro-5-oxofuran-2-acetate; Benzene; Resorcinol; 2-Maleylacetate; 3-Oxoadipyl-CoA; Glutaconyl-1-CoA; cis,cis-Muconate; 2-Hydroxymuconate; 4-Methoxybenzoate; Benzene-1,2,4-triol; 4-Hydroxybenzoyl-CoA; gamma-Oxalocrotonate; 2-Oxo-2,3-dihydrofuran-5-acetate; 4-Hydroxy-2-oxopentanoate; 2-Pyrone-4,6-dicarboxylate; 3-Hydroxy-cis,cis-muconate; 4-Oxocyclohexanecarboxylate; cis-1,2-Dihydrobenzene-1,2-diol; 4-Carboxy-4-hydroxy-2-oxoadipate; (1E,3E)-4-Hydroxybuta-1,3-diene-1,2,4-tricarboxylate; trans-4-Hydroxycyclohexanecarboxylate; (1E)-4-Oxobut-1-ene-1,2,4-tricarboxylate; 3-Carboxy-2-hydroxymuconate semialdehyde; 4-Carboxy-2-hydroxymuconate semialdehyde; 3-Carboxy-2,5-dihydro-5-oxofuran-2-acetate; 2-Hydroxy-2-hydropyrone-4,6-dicarboxylate; Parapyruvate; 4-Methylene-2-oxoglutarate; (1R,6S)-1,6-Dihydroxycyclohexa-2,4-diene-1-carboxylate; Cyclohexa-1,5-diene-1-carbonyl-CoA; 2-Aminobenzenesulfonate; 3-Sulfocatechol; 3-Hydroxypimeloyl-CoA; 3-Oxopimeloyl-CoA; 6-Carboxyhex-2-enoyl-CoA; 6-Hydroxycyclohex-1-ene-1-carbonyl-CoA; Cyclohexa-2,5-diene-1-carbonyl-CoA; Cyclohexa-1,4-diene-1-carbonyl-CoA; Cyclohex-1-ene-1-carbonyl-CoA; 2-Hydroxycyclohexane-1-carbonyl-CoA; 2-Oxocyclohexane-1-carbonyl-CoA; 6-Oxocyclohex-1-ene-1-carbonyl-CoA; Cyclohexane-1-carboxylate; Cyclohexane-1-carbonyl-CoA; 5-Carboxy-2-pentenoyl-CoA; (S)-5-Oxo-2,5-dihydrofuran-2-acetate; 3,4-Didehydroadipyl-CoA; 3,4-Didehydroadipyl-CoA semialdehyde; 2,3-Epoxy-2,3-dihydrobenzoyl-CoA; 2,6-Dihydroxybenzoate; cis-4-Hydroxycyclohexane-1-carboxylate; 4-Oxocyclohex-2-ene-1-carboxylate; 4-Oxocyclohex-2,5-dienecarboxylate

[Related pathways]
Glycolysis / Gluconeogenesis; Citrate cycle (TCA cycle); Tyrosine metabolism; Phenylalanine metabolism; Aminobenzoate degradation; Folate biosynthesis
